MapMan bin: Chromatin organisation > post-translational histone modification > histone deacetylation > HD1 histone deacetylase family > class-II histone deacetylase
Species: Populus trichocarpa
Database: MapMan bin assignment (PLAZA 5.0)
Identifier: 12.3.2.1.2
Parent bin: Chromatin organisation > post-translational histone modification > histone deacetylation > HD1 histone deacetylase family

Genes assigned to this bin (4):
LOC7479143, LOC7487094, LOC7491105, LOC7493532
